Organism: Callaeas wilsoni. Proteins placed by automatic annotation (unreviewed entries).

Sub-pathway: (R)-lactate from methylglyoxal
Step 1 of 2: lactoylglutathione lyase (EC 4.4.1.5). Genes: Glo1 (CALWIL_R08752, A0A7L4KVA9)
  (R)-S-lactoylglutathione = methylglyoxal + glutathione [RHEA:19069]

Pathway: methylglyoxal degradation (secondary metabolite metabolism) in Callaeas wilsoni.
